One subsystem of AGORA2 Adlercreutzia equolifaciens ERR2221192, a genome-scale metabolic model of Adlercreutzia equolifaciens ERR2221192, version 2.01: 6 reactions.

- ATP + Cobinamide + proton <-> Adenosyl cobinamide + triphosphate(5-) in the cytosol. Cobinamide adenyltransferase (EC 2.5.1.17), no gene assigned. MetaNetX MNXR81868.
- Adenosyl cobinamide + ATP -> Adenosyl cobinamide phosphate + ADP + proton in the cytosol. Adenosyl cobinamide kinase (EC 2.7.1.156), no gene assigned. MetaNetX MNXR81559.
- Adenosyl cobinamide phosphate + GTP + proton -> Adenosine-GDP-cobinamide + Diphosphate in the cytosol. Adenosyl cobinamide phosphate guanyltransferase (EC 2.7.1.156), no gene assigned. MetaNetX MNXR356.
- Adenosine-GDP-cobinamide + N1-(alpha-D-ribosyl)-5,6-dimethylbenzimidazole -> Adenosylcobalamin + GMP + proton in the cytosol. Adenosylcobalamin 5-phosphate synthase (EC 3.1.3.73), no gene assigned. MetaNetX MNXR81563.
- 2 S-Adenosyl-L-methionine + Coproporphyrinogen III -> 2 Carbon dioxide + 2 5-Deoxyadenosine + 2 L-methionine + Protoporphyrinogen IX in the cytosol. Oxygen Independent coproporphyrinogen-III oxidase (EC 1.3.99.22), no gene assigned. MetaNetX MNXR1273.
- N1-(5-Phospho-alpha-D-ribosyl)-5,6-dimethylbenzimidazole + Water -> hydrogenphosphate + N1-(alpha-D-ribosyl)-5,6-dimethylbenzimidazole in the cytosol. alpha-ribazole 5-phosphate phosphatase (EC 3.1.3.-), no gene assigned. MetaNetX MNXR4671.

Subsystem: Vitamin B12 metabolism